Streptococcus dysgalactiae subsp. equisimilis MGCS35710
=======================================================

Carbohydrate-active enzymes of this genome, by CAZy family (locus or protein name [GenBank protein]).
Taxonomy ID: 119602
Lineage: cellular organisms; Bacteria; Bacillati; Bacillota; Bacilli; Lactobacillales; Streptococcaceae; Streptococcus; Streptococcus dysgalactiae group; Streptococcus dysgalactiae
Glycoside Hydrolases (GH) in 31 proteins; GlycosylTransferases (GT) in 16 proteins; Polysaccharide Lyases (PL) in 2 proteins; Carbohydrate Esterases (CE) in 1 proteins; Carbohydrate-Binding Modules (CBM) in 8 proteins

GH1
  ABVB02_03155 [XHX15645.1]
  ABVB02_06830 [XHX14401.1]
  ABVB02_08155 [XHX14653.1]
GH2
  ABVB02_07235 (UidA) [XHX14476.1]
  ABVB02_08105 [XHX14643.1]
GH3
  ABVB02_07200 [XHX14469.1]
GH13
  ABVB02_01830 [XHX15407.1]
  ABVB02_01310 (DexB) [XHX15318.1]
  ABVB02_09315 [XHX14859.1]
  ABVB02_02975 [XHX15612.1]
  ABVB02_10265 (TreC) [XHX15033.1]
GH23
  ABVB02_04970 [XHX15988.1]
GH25
  ABVB02_03325 [XHX15679.1]
GH32
  ABVB02_09180 [XHX14832.1]
GH35
  ABVB02_03625 [XHX15734.1]
GH38
  ABVB02_08175 [XHX14657.1]
GH73
  ABVB02_08975 [XHX14797.1]
  ABVB02_04290 [XHX15862.1]
  ABVB02_04295 [XHX15863.1]
GH77
  ABVB02_06690 (MalQ) [XHX14376.1]
GH84
  ABVB02_08160 [XHX14654.1]
GH88
  ABVB02_03475 [XHX15706.1]
GH92
  ABVB02_08145 [XHX14651.1]
GH125
  ABVB02_08170 [XHX14656.1]
GHnc
  ABVB02_10660 [XHX15103.1]
  ABVB02_01575 [XHX15368.1]
  ABVB02_05065 [XHX16005.1]
GT2
  ABVB02_02945 [XHX15607.1]
  ABVB02_03990 [XHX15802.1]
  ABVB02_04005 [XHX15805.1]
  ABVB02_04015 [XHX15807.1]
GT4
  ABVB02_02985 [XHX15614.1]
  ABVB02_02980 [XHX15613.1]
  ABVB02_03985 (Cps2T) [XHX15801.1]
  ABVB02_04030 [XHX15810.1]
GT5
  ABVB02_03830 (GlgA) [XHX15772.1]
GT28
  ABVB02_07750 [XHX14577.1]
GT35
  ABVB02_06685 (GlgP) [XHX14375.1]
GT51
  ABVB02_08455 (Pbp1A) [XHX14698.1]
  ABVB02_10115 (Pbp2A) [XHX15006.1]
  ABVB02_00765 (Pbp1B) [XHX15219.1]
GT119
  ABVB02_03710 [XHX15749.1]
  ABVB02_03360 [XHX15686.1]
PL12
  ABVB02_03455 [XHX15702.1]
CE9
  ABVB02_08625 (NagA) [XHX14731.1]
CBM34+GH13
  ABVB02_06740 [XHX14386.1]
CBM41+CBM41+CBM48+GH13
  ABVB02_01315 [XHX15319.1]
CBM41+CBM48+GH13
  ABVB02_03810 (PulA) [XHX16117.1]
CBM48+GH13
  ABVB02_03815 (GlgB) [XHX15769.1]
CBM50
  ABVB02_02715 [XHX15570.1]
CBM70+PL8
  ABVB02_03505 [XHX15712.1]